LPS O-antigen biosynthesis in Metallibacterium scheffleri

Class: Bacterial outer membrane biogenesis. Proteins placed by automatic annotation (unreviewed entries).

Member: dTDP-4-dehydrorhamnose reductase (EC 1.1.1.133). Genes: B1806_12185 (A0A4S3KK95)
  dTDP-beta-L-rhamnose + NADP(+) = dTDP-4-dehydro-beta-L-rhamnose + NADPH + H(+) [RHEA:21796]
